L-valine biosynthesis in Renibacterium salmoninarum ATCC 33209

Class: Amino-acid biosynthesis. Proteins placed by automatic annotation (unreviewed entries).

Sub-pathway: L-valine from pyruvate
Step 1 of 4: acetolactate synthase (EC 2.2.1.6). Genes: RSal33209_1043 (A9WP06), RSal33209_1044 (A9WP07)
  2 pyruvate + H(+) = (2S)-2-acetolactate + CO2 [RHEA:25249]
Step 4 of 4: branched-chain-amino-acid transaminase (EC 2.6.1.42). Genes: RSal33209_1061 (A9WP24)
  L-leucine + 2-oxoglutarate = 4-methyl-2-oxopentanoate + L-glutamate [RHEA:18321]
  L-valine + 2-oxoglutarate = 3-methyl-2-oxobutanoate + L-glutamate [RHEA:24813]
  L-isoleucine + 2-oxoglutarate = (S)-3-methyl-2-oxopentanoate + L-glutamate [RHEA:24801]
